Organism: Dongia mobilis. Proteins placed by automatic annotation (unreviewed entries).

Sub-pathway: phenylpyruvate from prephenate
Step 1 of 1: prephenate dehydratase (EC 4.2.1.51). Genes: A8950_0277 (A0A4R6WX96)
  prephenate + H(+) = 3-phenylpyruvate + CO2 + H2O [RHEA:21648]

Pathway: L-phenylalanine biosynthesis (amino-acid biosynthesis) in Dongia mobilis.
